Organism: Rattus norvegicus (translated from human by orthology)
Evidence: text mining, prediction, high-throughput screens or automatic expansion of pathway diagrams; not curated as such by hand

Text-mined or predicted regulation:
A0A0G2JTJ9 induces transcription of [this gene product] [ExTRI; PMID 9753426]
A6JDX4 induces transcription of [this gene product] [ExTRI; PMID 16236706]
Transcription factors without a cited paper, each regulates transcription of [this gene product]: A6IBW0, A6JMJ5, E2f6, Ep300, Gata1, Gata2, Spi1, Taf1, Tal1, Tbp [ENCODE-distal]; A6KIC0, Tgif2 [ReMap, DoRothEA confidence D]; Cebpb [ENCODE-proximal]; Hnf4a [ENCODE-proximal, PAZAR, DoRothEA confidence D]; Prdm14 [HOCOMOCO, PAZAR, DoRothEA confidence C]

Target: Ces1dl1
Identifier: A0A9K3Y765